Organism: Byssothecium circinans. Proteins placed by automatic annotation (unreviewed entries).

Sub-pathway: phosphatidylglycerol from CDP-diacylglycerol
Step 1 of 2: CDP-diacylglycerol--glycerol-3-phosphate 1-phosphatidyltransferase (EC 2.7.8.5). Genes: CC80DRAFT_491414 (A0A6A5TXB1)
  a CDP-1,2-diacyl-sn-glycerol + sn-glycerol 3-phosphate = a 1,2-diacyl-sn-glycero-3-phospho-(1'-sn-glycero-3'-phosphate) + CMP + H(+) [RHEA:12593]

Pathway: phosphatidylglycerol biosynthesis (phospholipid metabolism) in Byssothecium circinans.
